Fatty acid biosynthesis - Apis laboriosa (Himalayan honeybee)
KEGG pathway alab00061
Organism: Apis laboriosa (Himalayan honeybee) (Eukaryotes > Animals > Insects > Hymenoptera)
Genes are placed on KEGG's reference pathway by orthology. The organism may not use every step.
Class: Metabolism > Lipid metabolism

## Fatty acid biosynthesis, elongation (module M00083, complete in this genome)
Step 1: Acetyl-[acyl-carrier protein] + Malonyl-[acyl-carrier protein] => Acetoacetyl-[acp]. Acetyl-[acyl-carrier protein] + Malonyl-[acyl-carrier protein] <=> Acetoacetyl-[acp] + CO2 + Acyl-carrier protein (R04355, EC 2.3.1.179, 2.3.1.85). Catalysed by fatty acid synthase, animal type: FASN1 (122713456), 122719538; 3-oxoacyl-[acyl-carrier-protein] synthase II: 122712261.
Step 2: Acetoacetyl-[acp] <=> (3R)-3-Hydroxybutanoyl-[acyl-carrier protein]. (3R)-3-Hydroxybutanoyl-[acyl-carrier protein] + NADP+ <=> Acetoacetyl-[acp] + NADPH + H+ (R04533, EC 2.3.1.85). Catalysed by fatty acid synthase, animal type: FASN1, 122719538.
Step 3: (3R)-3-Hydroxybutanoyl-[acyl-carrier protein] <=> But-2-enoyl-[acyl-carrier protein]. (3R)-3-Hydroxybutanoyl-[acyl-carrier protein] <=> But-2-enoyl-[acyl-carrier protein] + H2O (R04428, EC 2.3.1.85). Catalysed by fatty acid synthase, animal type: FASN1, 122719538.
Step 4: But-2-enoyl-[acyl-carrier protein] <=> Butyryl-[acp]. Butyryl-[acp] + NADP+ <=> But-2-enoyl-[acyl-carrier protein] + NADPH + H+ (R04430, EC 2.3.1.85, 1.3.1.-). Catalysed by fatty acid synthase, animal type: FASN1, 122719538; mitochondrial enoyl-[acyl-carrier protein] reductase / trans-2-enoyl-CoA reductase: 122711152.
Step 5: Butyryl-[acp] + Malonyl-[acyl-carrier protein] => 3-Oxohexanoyl-[acp]. Butyryl-[acp] + Malonyl-[acyl-carrier protein] <=> 3-Oxohexanoyl-[acp] + CO2 + Acyl-carrier protein (R04952, EC 2.3.1.179, 2.3.1.85). Catalysed by fatty acid synthase, animal type: FASN1, 122719538; 3-oxoacyl-[acyl-carrier-protein] synthase II: 122712261.
Step 6: 3-Oxohexanoyl-[acp] <=> (3R)-3-Hydroxyhexanoyl-[acyl-carrier protein]. (3R)-3-Hydroxyhexanoyl-[acyl-carrier protein] + NADP+ <=> 3-Oxohexanoyl-[acp] + NADPH + H+ (R04953, EC 2.3.1.85). Catalysed by fatty acid synthase, animal type: FASN1, 122719538.
Step 7: (3R)-3-Hydroxyhexanoyl-[acyl-carrier protein] <=> trans-Hex-2-enoyl-[acp]. (3R)-3-Hydroxyhexanoyl-[acyl-carrier protein] <=> trans-Hex-2-enoyl-[acp] + H2O (R04954, EC 2.3.1.85). Catalysed by fatty acid synthase, animal type: FASN1, 122719538.
Step 8: trans-Hex-2-enoyl-[acp] <=> Hexanoyl-[acp]. Hexanoyl-[acp] + NADP+ <=> trans-Hex-2-enoyl-[acp] + NADPH + H+ (R04956, EC 2.3.1.85, 1.3.1.-). Catalysed by fatty acid synthase, animal type: FASN1, 122719538; mitochondrial enoyl-[acyl-carrier protein] reductase / trans-2-enoyl-CoA reductase: 122711152.
Step 9: Hexanoyl-[acp] + Malonyl-[acyl-carrier protein] => 3-Oxooctanoyl-[acp]. Hexanoyl-[acp] + Malonyl-[acyl-carrier protein] <=> 3-Oxooctanoyl-[acp] + CO2 + Acyl-carrier protein (R04957, EC 2.3.1.179, 2.3.1.85). Catalysed by fatty acid synthase, animal type: FASN1, 122719538; 3-oxoacyl-[acyl-carrier-protein] synthase II: 122712261.
Step 10: 3-Oxooctanoyl-[acp] <=> (3R)-3-Hydroxyoctanoyl-[acyl-carrier protein]. (3R)-3-Hydroxyoctanoyl-[acyl-carrier protein] + NADP+ <=> 3-Oxooctanoyl-[acp] + NADPH + H+ (R04536, EC 2.3.1.85). Catalysed by fatty acid synthase, animal type: FASN1, 122719538.
Step 11: (3R)-3-Hydroxyoctanoyl-[acyl-carrier protein] <=> trans-Oct-2-enoyl-[acp]. (3R)-3-Hydroxyoctanoyl-[acyl-carrier protein] <=> trans-Oct-2-enoyl-[acp] + H2O (R04537, EC 2.3.1.85). Catalysed by fatty acid synthase, animal type: FASN1, 122719538.
Step 12: trans-Oct-2-enoyl-[acp] <=> Octanoyl-[acp]. Octanoyl-[acp] + NADP+ <=> trans-Oct-2-enoyl-[acp] + NADPH + H+ (R04959, EC 2.3.1.85, 1.3.1.-). Catalysed by fatty acid synthase, animal type: FASN1, 122719538; mitochondrial enoyl-[acyl-carrier protein] reductase / trans-2-enoyl-CoA reductase: 122711152.
Step 13: Octanoyl-[acp] + Malonyl-[acyl-carrier protein] => 3-Oxodecanoyl-[acp]. Octanoyl-[acp] + Malonyl-[acyl-carrier protein] <=> 3-Oxodecanoyl-[acp] + CO2 + Acyl-carrier protein (R04960, EC 2.3.1.179, 2.3.1.85). Catalysed by fatty acid synthase, animal type: FASN1, 122719538; 3-oxoacyl-[acyl-carrier-protein] synthase II: 122712261.
Step 14: 3-Oxodecanoyl-[acp] <=> (3R)-3-Hydroxydecanoyl-[acyl-carrier protein]. (3R)-3-Hydroxydecanoyl-[acyl-carrier protein] + NADP+ <=> 3-Oxodecanoyl-[acp] + NADPH (R04534, EC 2.3.1.85). Catalysed by fatty acid synthase, animal type: FASN1, 122719538.
Step 15: (3R)-3-Hydroxydecanoyl-[acyl-carrier protein] <=> trans-Dec-2-enoyl-[acp]. (3R)-3-Hydroxydecanoyl-[acyl-carrier protein] <=> trans-Dec-2-enoyl-[acp] + H2O (R04535, EC 2.3.1.85). Catalysed by fatty acid synthase, animal type: FASN1, 122719538.
Step 16: trans-Dec-2-enoyl-[acp] <=> Decanoyl-[acp]. Decanoyl-[acp] + NADP+ <=> trans-Dec-2-enoyl-[acp] + NADPH + H+ (R04962, EC 2.3.1.85, 1.3.1.-). Catalysed by fatty acid synthase, animal type: FASN1, 122719538; mitochondrial enoyl-[acyl-carrier protein] reductase / trans-2-enoyl-CoA reductase: 122711152.
Step 17: Decanoyl-[acp] + Malonyl-[acyl-carrier protein] => 3-Oxododecanoyl-[acp]. Decanoyl-[acp] + Malonyl-[acyl-carrier protein] <=> 3-Oxododecanoyl-[acp] + CO2 + Acyl-carrier protein (R04963, EC 2.3.1.179, 2.3.1.85). Catalysed by fatty acid synthase, animal type: FASN1, 122719538; 3-oxoacyl-[acyl-carrier-protein] synthase II: 122712261.
Step 18: 3-Oxododecanoyl-[acp] <=> (3R)-3-Hydroxydodecanoyl-[acyl-carrier protein]. (3R)-3-Hydroxydodecanoyl-[acyl-carrier protein] + NADP+ <=> 3-Oxododecanoyl-[acp] + NADPH + H+ (R04964, EC 2.3.1.85). Catalysed by fatty acid synthase, animal type: FASN1, 122719538.
Step 19: (3R)-3-Hydroxydodecanoyl-[acyl-carrier protein] <=> trans-Dodec-2-enoyl-[acp]. (3R)-3-Hydroxydodecanoyl-[acyl-carrier protein] <=> trans-Dodec-2-enoyl-[acp] + H2O (R04965, EC 2.3.1.85). Catalysed by fatty acid synthase, animal type: FASN1, 122719538.
Step 20: trans-Dodec-2-enoyl-[acp] <=> Dodecanoyl-[acyl-carrier protein]. Dodecanoyl-[acyl-carrier protein] + NADP+ <=> trans-Dodec-2-enoyl-[acp] + NADPH + H+ (R04725, EC 2.3.1.85, 1.3.1.-). Catalysed by fatty acid synthase, animal type: FASN1, 122719538; mitochondrial enoyl-[acyl-carrier protein] reductase / trans-2-enoyl-CoA reductase: 122711152.
Step 21: Dodecanoyl-[acyl-carrier protein] + Malonyl-[acyl-carrier protein] => 3-Oxotetradecanoyl-[acp]. Dodecanoyl-[acyl-carrier protein] + Malonyl-[acyl-carrier protein] <=> 3-Oxotetradecanoyl-[acp] + CO2 + Acyl-carrier protein (R04726, EC 2.3.1.179, 2.3.1.85). Catalysed by fatty acid synthase, animal type: FASN1, 122719538; 3-oxoacyl-[acyl-carrier-protein] synthase II: 122712261.
Step 22: 3-Oxotetradecanoyl-[acp] <=> (3R)-3-Hydroxytetradecanoyl-[acyl-carrier protein]. (3R)-3-Hydroxytetradecanoyl-[acyl-carrier protein] + NADP+ <=> 3-Oxotetradecanoyl-[acp] + NADPH + H+ (R04566, EC 2.3.1.85). Catalysed by fatty acid synthase, animal type: FASN1, 122719538.
Step 23: (3R)-3-Hydroxytetradecanoyl-[acyl-carrier protein] <=> trans-Tetradec-2-enoyl-[acp]. (3R)-3-Hydroxytetradecanoyl-[acyl-carrier protein] <=> trans-Tetradec-2-enoyl-[acp] + H2O (R04568, EC 2.3.1.85). Catalysed by fatty acid synthase, animal type: FASN1, 122719538.
Step 24: trans-Tetradec-2-enoyl-[acp] <=> Tetradecanoyl-[acp]. Tetradecanoyl-[acp] + NADP+ <=> trans-Tetradec-2-enoyl-[acp] + NADPH + H+ (R04967, EC 2.3.1.85, 1.3.1.-). Catalysed by fatty acid synthase, animal type: FASN1, 122719538; mitochondrial enoyl-[acyl-carrier protein] reductase / trans-2-enoyl-CoA reductase: 122711152.
Step 25: Tetradecanoyl-[acp] + Malonyl-[acyl-carrier protein] => 3-Oxohexadecanoyl-[acp]. Tetradecanoyl-[acp] + Malonyl-[acyl-carrier protein] <=> 3-Oxohexadecanoyl-[acp] + CO2 + Acyl-carrier protein (R04968, EC 2.3.1.179, 2.3.1.85). Catalysed by fatty acid synthase, animal type: FASN1, 122719538; 3-oxoacyl-[acyl-carrier-protein] synthase II: 122712261.
Step 26: 3-Oxohexadecanoyl-[acp] <=> (3R)-3-Hydroxypalmitoyl-[acyl-carrier protein]. (3R)-3-Hydroxypalmitoyl-[acyl-carrier protein] + NADP+ <=> 3-Oxohexadecanoyl-[acp] + NADPH + H+ (R04543, EC 2.3.1.85). Catalysed by fatty acid synthase, animal type: FASN1, 122719538.
Step 27: (3R)-3-Hydroxypalmitoyl-[acyl-carrier protein] <=> trans-Hexadec-2-enoyl-[acp]. (3R)-3-Hydroxypalmitoyl-[acyl-carrier protein] <=> trans-Hexadec-2-enoyl-[acp] + H2O (R04544, EC 2.3.1.85). Catalysed by fatty acid synthase, animal type: FASN1, 122719538.
Step 28: trans-Hexadec-2-enoyl-[acp] <=> Hexadecanoyl-[acp]. Hexadecanoyl-[acp] + NADP+ <=> trans-Hexadec-2-enoyl-[acp] + NADPH + H+ (R04970, EC 2.3.1.85, 1.3.1.-). Catalysed by fatty acid synthase, animal type: FASN1, 122719538; mitochondrial enoyl-[acyl-carrier protein] reductase / trans-2-enoyl-CoA reductase: 122711152.

## Fatty acid biosynthesis, initiation (module M00082, complete in this genome)
Step 1: Acetyl-CoA <=> Malonyl-CoA. ATP + Acetyl-CoA + HCO3- <=> ADP + Orthophosphate + Malonyl-CoA (R00742, EC 6.4.1.2). Catalysed by acetyl-CoA carboxylase / biotin carboxylase 1: ACC (122721078).
Step 2: Malonyl-CoA => Malonyl-[acyl-carrier protein]. Malonyl-CoA + Acyl-carrier protein <=> CoA + Malonyl-[acyl-carrier protein] (R01626, EC 2.3.1.39, 2.3.1.85). Catalysed by [acyl-carrier-protein] S-malonyltransferase: beg (122714836); fatty acid synthase, animal type: FASN1, 122719538.
Step 3: From the substrate of step 1: Acetyl-CoA => Acetyl-[acyl-carrier protein]. Acetyl-CoA + Acyl-carrier protein <=> CoA + Acetyl-[acyl-carrier protein] (R01624, EC 2.3.1.85). Catalysed by fatty acid synthase, animal type: FASN1, 122719538.
Step 4: Acetyl-[acyl-carrier protein] + Malonyl-[acyl-carrier protein] => Acetoacetyl-[acp]. Reaction R04355 (FASN1, 122719538, 122712261), as in step 1 of module M00083.

## Further reactions
- Hexadecanoic acid => Palmitoyl-CoA. ATP + Hexadecanoic acid + CoA <=> AMP + Palmitoyl-CoA + Diphosphate (R01280, EC 6.2.1.3). Catalysed by long-chain-fatty-acid---CoA ligase: 122712126, Acsl (122716266); long-chain-fatty-acid---CoA ligase: bgm (122715777).
- Acyl-[acyl-carrier protein] + Malonyl-[acyl-carrier protein] => 3-Oxoacyl-[acyl-carrier protein]. Acyl-[acyl-carrier protein] + Malonyl-[acyl-carrier protein] <=> 3-Oxoacyl-[acyl-carrier protein] + CO2 + Acyl-carrier protein (R02768, EC 2.3.1.179). Catalysed by 3-oxoacyl-[acyl-carrier-protein] synthase II: 122712261.
- trans-2,3-Dehydroacyl-[acyl-carrier protein] <=> Acyl-[acyl-carrier protein]. Acyl-[acyl-carrier protein] + NADP+ <=> trans-2,3-Dehydroacyl-[acyl-carrier protein] + NADPH + H+ (R01404, EC 1.3.1.-). Catalysed by fatty acid synthase, animal type: FASN1, 122719538; mitochondrial enoyl-[acyl-carrier protein] reductase / trans-2-enoyl-CoA reductase: 122711152.
- Hexadecanoyl-[acp] + Malonyl-[acyl-carrier protein] => 3-Oxostearoyl-[acp]. Hexadecanoyl-[acp] + Malonyl-[acyl-carrier protein] <=> 3-Oxostearoyl-[acp] + Acyl-carrier protein + CO2 (R07762, EC 2.3.1.179). Catalysed by 3-oxoacyl-[acyl-carrier-protein] synthase II: 122712261.
- Tetradecanoyl-[acp] => Tetradecanoic acid. Tetradecanoyl-[acp] + H2O <=> Acyl-carrier protein + Tetradecanoic acid (R08159, EC 3.1.2.14). Catalysed by fatty acid synthase, animal type: FASN1, 122719538.
- Hexadecanoyl-[acp] => Hexadecanoic acid. Hexadecanoyl-[acp] + H2O <=> Acyl-carrier protein + Hexadecanoic acid (R01706, EC 2.3.1.85). Catalysed by fatty acid synthase, animal type: FASN1, 122719538.
- Malonyl-CoA + Acetyl-CoA => Long-chain fatty acid. Acetyl-CoA + n Malonyl-CoA + 2n NADPH + 2n H+ <=> Long-chain fatty acid + n CO2 + 2n NADP+ + (n+1) CoA + n H2O (R05188, EC 2.3.1.85). Catalysed by fatty acid synthase, animal type: FASN1, 122719538.
- Long-chain fatty acid => Long-chain acyl-CoA. ATP + Long-chain fatty acid + CoA <=> AMP + Diphosphate + Long-chain acyl-CoA (R00390, EC 6.2.1.3). Catalysed by long-chain-fatty-acid---CoA ligase: 122712126, Acsl; long-chain-fatty-acid---CoA ligase: bgm.

## Other genes on the map
- 122716427: estradiol 17-beta-dehydrogenase 8 [K13370; EC 1.1.1.62, 1.1.1.239]

## Compounds on the reference map, across all species
Acetyl-CoA; Malonyl-CoA; Palmitoyl-CoA; Acyl-[acyl-carrier protein]; Acyl-carrier protein; Hexadecanoic acid; Malonate; Long-chain fatty acid; 3-Oxoacyl-[acyl-carrier protein]; trans-2,3-Dehydroacyl-[acyl-carrier protein]; (9Z)-Octadecenoic acid; Oleoyl-[acyl-carrier protein]; Malonyl-[acyl-carrier protein]; (3R)-3-Hydroxyacyl-[acyl-carrier protein]; Octadecanoic acid; Decanoic acid; Dodecanoic acid; Long-chain acyl-CoA; Acetyl-[acyl-carrier protein]; Octadecanoyl-[acyl-carrier protein]; cis-Dec-3-enoyl-[acp]; But-2-enoyl-[acyl-carrier protein]; (3R)-3-Hydroxybutanoyl-[acyl-carrier protein]; (3R)-3-Hydroxydecanoyl-[acyl-carrier protein]; (3R)-3-Hydroxyoctanoyl-[acyl-carrier protein]; (3R)-3-Hydroxypalmitoyl-[acyl-carrier protein]; (3R)-3-Hydroxytetradecanoyl-[acyl-carrier protein]; Dodecanoyl-[acyl-carrier protein]; Acetoacetyl-[acp]; Butyryl-[acp]; 3-Oxohexanoyl-[acp]; (3R)-3-Hydroxyhexanoyl-[acyl-carrier protein]; trans-Hex-2-enoyl-[acp]; Hexanoyl-[acp]; 3-Oxooctanoyl-[acp]; trans-Oct-2-enoyl-[acp]; Octanoyl-[acp]; 3-Oxodecanoyl-[acp]; trans-Dec-2-enoyl-[acp]; Decanoyl-[acp]; 3-Oxododecanoyl-[acp]; (3R)-3-Hydroxydodecanoyl-[acyl-carrier protein]; trans-Dodec-2-enoyl-[acp]; 3-Oxotetradecanoyl-[acp]; trans-Tetradec-2-enoyl-[acp]; Tetradecanoyl-[acp]; 3-Oxohexadecanoyl-[acp]; trans-Hexadec-2-enoyl-[acp]; Hexadecanoyl-[acp]; Octanoic acid; Tetradecanoic acid; (9Z)-Hexadecenoic acid; 3-Oxostearoyl-[acp]; (3R)-3-Hydroxyoctadecanoyl-[acyl-carrier protein]; (2E)-Octadecenoyl-[acp]; Hexadecenoyl-[acyl-carrier protein]; Long-chain acyl-[acyl-carrier protein]; n-7 Unsaturated acyl-[acyl-carrier protein]

## Modules complete in this genome
- beta-Oxidation, acyl-CoA synthesis (M00086)
- Fatty acid biosynthesis, initiation (M00082)
- Fatty acid biosynthesis, elongation (M00083)

## Related pathways
- Citrate cycle (TCA cycle); Fatty acid elongation; Fatty acid degradation; beta-Alanine metabolism; Glycerolipid metabolism; Glycerophospholipid metabolism; Pyruvate metabolism; Lipoic acid metabolism
